Organism: Saccharothrix espanaensis DSM 44229, genome GCF_000328705.1 (Actinomycetota); 9 of 10 orthologous groups of one pathway present.

- PyrB, Asparta (COG0540; Hte carbamoyltransferase, catalytic subunit): BN6_RS30425 (WP_015103674.1, 319 aa)
- AllB, Dihydroorotase (COG0044; EC 3.5.2.3): BN6_RS14785 (WP_015100459.1, 461 aa), BN6_RS19125 (WP_015101354.1, 487 aa), BN6_RS30420 (WP_015103673.1, 429 aa), BN6_RS34315 (WP_015104460.1, 432 aa)
- PyrD, Dihydroorotate dehydrogenase (COG0167; EC 1.3.5.2): BN6_RS33465 (WP_015104285.1, 340 aa)
- PyrE, Orotate phosphoribosyltransferase (COG0461; EC 2.4.2.10): BN6_RS40345 (WP_015105649.1, 184 aa)
- PyrF, Orotidine-5'-phosphate decarboxylase (COG0284; EC 4.1.1.23): BN6_RS30400 (WP_015103669.1, 272 aa)
- Adk, Adenylate kinase (COG0563; EC 2.7.4.3): BN6_RS32280 (WP_015104044.1, 195 aa), BN6_RS38295 (WP_015105242.1, 183 aa)
- PyrH, Uridylate kinase (COG0528; EC 2.7.4.22): BN6_RS34175 (WP_051075841.1, 236 aa)
- Ndk, Nucleoside diphosphate kinase (COG0105; EC 2.7.4.6): BN6_RS06925 (WP_015098849.1, 136 aa)
- PyrG, CTP synthase (UTP-ammonia lyase) (COG0504; EC 6.3.4.2): BN6_RS31655 (WP_041314745.1, 563 aa)
Not found in this genome: PyrC (COG0418)

Pathway or system: Pyrimidine biosynthesis.
